Gut microbiome atlas model msp_0509: Pentose and glucuronate interconversions
Organism: Evtepia gabavorus (metagenomic species pangenome msp_0509)
10 reactions.
The model file names no subsystems; reactions are grouped by the subsystem or pathway that their identifiers have in BiGG, VMH, KEGG or MetaCyc, so a group may be only a fragment of its pathway.

reaction | equation | compartment | EC | gene rule | PMID
rxn00196: 2,5-dioxopentanoate:NADP+ 5-oxidoreductase | H2O + NADP + 2,5-Dioxopentanoate → NADPH + 2-Oxoglutarate + 2 H+ | cytosol | 1.2.1.26 | - | -
rxn00211: UDPglucose:NAD+ oxidoreductase | H2O + 2 NAD + UDP-glucose → 2 NADH + 3 H+ + UDPglucuronate | cytosol | 1.1.1.22 | - | -
rxn01124: 2-Dehydro-3-deoxy-D-gluconate:NAD+ 5-oxidoreductase | NADH + H+ + 2,5-Diketo-3-deoxy-D-gluconate → NAD + 2-keto-3-deoxygluconate | cytosol | 1.1.1.125, 1.1.1.127 | - | -
rxn01290: L-Arabitol:NAD+ 1-oxidoreductase | NADH + H+ + L-Arabinose → NAD + L-Lyxitol | cytosol | 1.1.1.21 | - | -
rxn01291: L-Arabitol:NADP+ 1-oxidoreductase | NADPH + H+ + L-Arabinose → NADP + L-Lyxitol | cytosol | 1.1.1.21 | - | -
rxn01308: L-Xylulose 1-phosphate lactaldehyde-lyase | L-Xylulose 1-phosphate → Glycerone-phosphate + Glycolaldehyde | cytosol | 4.1.2.19 | - | -
rxn03885: D-mannonate hydro-lyase | D-Mannonate → H2O + 2-keto-3-deoxygluconate | cytosol | 4.2.1.8 | - | -
rxn04941: D-arabinitol:NADP+ oxidoreductase | NADPH + H+ + D-Lyxulose → NADP + D-Lyxitol | cytosol | 1.1.1.287 | - | -
rxn04942: D-arabinitol:NADP+ oxidoreductase | NADP + D-Lyxitol ⇌ NADPH + H+ + D-Ribulose | cytosol | 1.1.1.287 | - | -
rxn06005: beta-D-Glucuronoside glucuronosohydrolase | H2O + Glucuronide → Alcohol + Glucuronate | cytosol | 3.2.1.31 | - | -